A KEGG organism pathway
Organism: Legionella jordanis (Prokaryotes > Bacteria > other Gammaproteobacteria > Legionella)
Genes are placed on KEGG's reference pathway by orthology. The organism may not use every step.

[Interactions and regulation (reference wiring, genes placed by orthology)]
* Spermidine/Putrescine is linked to the complex of potA + potB + potC + potD (relation type not given).
* Lipoprotein is linked to the complex of lolD_1/lolD_2 + lolE_1/lolE_2 (relation type not given).
* Lipopolysaccharide is linked to the complex of yhbG + lptG + lptF (relation type not given).
* Heme is linked to the complex of ccmA_2 + ccmB + ccmC (relation type not given).
* D-Methionine is linked to the complex of metN + metI + metQ (relation type not given).
* Phospholipid is linked to the complex of ttg2A_1/ttg2A_2 + ttg2B_1/ttg2B_2 + NCTC11533_01061 [mlaC] + yrbD/NCTC11533_02320 [mlaD] + NCTC11533_01062 [mlaB] (relation type not given).
* Zinc cation is linked to the complex of znuC_1 + znuB (relation type not given).
* sn-Glycerol 3-phosphate is linked to the complex of ugpC + ugpE + ugpA + ugpB (relation type not given).

[Genes]
* potD (NCTC11533_01872): spermidine/putrescine transport system substrate-binding protein [K11069]
* potC (NCTC11533_01871): spermidine/putrescine transport system permease protein [K11070]
* potB (NCTC11533_01870): spermidine/putrescine ABC transporter permease PotB [K11071]
* potA (NCTC11533_01869): spermidine/putrescine ABC transporter, ATP-binding protein PotA [K11072; EC 7.6.2.11]
* NCTC11533_01061: signal peptide protein, toluene tolerance protein Ttg2D [K07323]
* yrbD (NCTC11533_01060): toluene transporter subunit: membrane component of ABC superfamily [K02067]
* NCTC11533_02320: ABC transport system periplasmic substrate binding protein [K02067]
* ttg2B_1 (NCTC11533_01059): toluene tolerance protein [K02066]
* ttg2B_2 (NCTC11533_02318): putative ABC transport system permease [K02066]
* NCTC11533_01062: anti-anti-sigma factor [K07122]
* ttg2A_1 (NCTC11533_01058): putative ABC transport system ATP-binding protein [K02065]
* ttg2A_2 (NCTC11533_02319): putative ABC transport system ATP-binding protein [K02065]
* ugpB (NCTC11533_01983): glycerol-3-phosphate-binding periplasmic protein precursor [K05813]
* ugpA (NCTC11533_01671): sn-glycerol 3-phosphate transport system permease protein [K05814]
* ugpE (NCTC11533_01670): sn-glycerol 3-phosphate transport system permease protein [K05815]
* ugpC (NCTC11533_01669): glycerol-3-phosphate transporter subunit; ATP-binding component of ABC superfamily [K05816; EC 7.6.2.10]
* metQ (NCTC11533_00695): 29 kDa immunogenic protein [K02073]
* metI (NCTC11533_00696): DL-methionine transporter subunit; membrane component protein of ABC superfamily [K02072]
* metN (NCTC11533_00697): DL-methionine transporter subunit; ATP-binding component of ABC superfamily [K02071]
* znuB (NCTC11533_00536): ABC transporter permease [K09816]
* znuC_1 (NCTC11533_00535): ABC transporter ATP-binding protein [K09817; EC 7.2.2.20]
* lolE_1 (NCTC11533_02000): outer membrane-specific lipoprotein transporter subunit; membrane component of ABC superfamily [K09808]
* lolE_2 (NCTC11533_02808): ABC transporter permease [K09808]
* lolD_1 (NCTC11533_01999): lipoprotein-releasing system ATP-binding protein [K09810; EC 7.6.2.-]
* lolD_2 (NCTC11533_02807): ABC transporter ATP binding protein [K09810; EC 7.6.2.-]
* ccmD (NCTC11533_01845): cytochrome c-type biogenesis protein CcmD [K02196]
* ccmC (NCTC11533_01846): heme exporter protein CcmC [K02195]
* ccmB (NCTC11533_01847): heme exporter protein CcmB [K02194]
* ccmA_2 (NCTC11533_01848): heme exporter protein CcmA [K02193; EC 7.6.2.5]
* lptF (NCTC11533_00763): permease [K07091]
* lptG (NCTC11533_00764): permease [K11720]
* yhbG (NCTC11533_01053): ABC-type transport system protein involved in lipoprotein release, ATPase compnent [K06861; EC 7.5.2.5]
* ftsX (NCTC11533_02348): cell division transport system permease protein [K09811]
* ftsE (NCTC11533_02349): cell division ATP transporter FtsE [K09812]
* msbA (NCTC11533_00716): ABC transporter, ATP binding/permease protein MsbA [K11085; EC 7.5.2.6]
* apxIB_1 (NCTC11533_01266): ABC transporter [K13409]

This pathway is ABC transporters - Legionella jordanis.
KEGG pathway ljr02010
Class: Environmental Information Processing > Membrane transport
